One subsystem of 2781983.3 (emmamglass/ProbioticsAndWomensHealth), a genome-scale metabolic model of Brachybacterium epidermidis: 7 reactions and 21 genes.
The model file names no subsystems; reactions are grouped by the subsystem or pathway that their identifiers have in BiGG, VMH, KEGG or MetaCyc, so a group may be only a fragment of its pathway.
Identifiers like pmob:HG718_01310 are KEGG genes, often of other species, which seem to stand in for this genome's matching genes.

- Selenate + ATP ⇌ PPi + Adenylylselenate in the cytosol. ATP:selenate adenylyltransferase (EC 2.7.7.4), encoded by pmob:HG718_01310 or ace:Acel_1617 or bbt:BBta_6984 or fer:FNB15_04195 or nbe:Back2_13610 or aol:S58_11700 or pcay:FRD00_13355.
- Selenite + 3 NADPH + 4 H+ ⇌ Selenide + 3 H2O + 3 NADP in the cytosol. Hydrogen selenide:NADP+ oxidoreductase (EC 1.8.1.-, 1.8.1.9), encoded by nad:NCTC11293_04798 or brx:BH708_13180 or req:REQ_25220 or sls:SLINC_3662.
- H2O + ATP + Selenide ⇌ Selenophosphate + Phosphate + AMP + H+ in the cytosol. Selenide,Water Dikinase (EC 2.7.9.3), encoded by hpse:HPF_13580 or mara:D0851_02150 or brr:C1N80_14090.
- L-Seryl-tRNA(Sec) + Selenophosphate ⇌ L-Selenocysteinyl-tRNA(Sec) + Phosphate + 2 H+ in the cytosol. Selenocysteine synthase (EC 2.9.1.1), encoded by brz:CFK38_14630.
- Methylselenic acid + 2 NADPH + 3 H+ ⇌ Methaneselenol + 2 H2O + 2 NADP in the cytosol. methaneselenol:NADP+ oxidoreductase (EC 1.8.1.9), encoded by nad:NCTC11293_04798 or brx:BH708_13180 or req:REQ_25220 or sls:SLINC_3662.
- Selenocystathionine + H2O ⇌ Selenohomocysteine + NH3 + Pyruvate in the cytosol. Selenocystathionine L-homocysteine-lyase (deaminating) (EC 4.4.1.8), encoded by bfa:Bfae_08030 or prv:G7070_06620 or tta:Theth_1508.
- 5-Methyltetrahydropteroyltri-L-glutamate + Selenohomocysteine ⇌ Tetrahydropteroyltri-L-glutamate + Selenomethionine in the cytosol. 5-methyltetrahydropteroyltri-L-glutamate:L-selenohomocysteine Se-methyltransferase (EC 2.1.1.13, 2.1.1.14), encoded by gry:D7I44_01340 or brr:C1N80_03945 or bfa:Bfae_12410.

Subsystem: Selenocompound metabolism